Organism: Phreatobacter oligotrophus. Proteins placed by automatic annotation (unreviewed entries).

Member: UDP-N-acetylglucosamine diphosphorylase (EC 2.7.7.23); glucosamine-1-phosphate N-acetyltransferase (EC 2.3.1.157). Genes: glmU (C8P69_104386, A0A2T4Z623)
  N-acetyl-alpha-D-glucosamine 1-phosphate + UTP + H(+) = UDP-N-acetyl-alpha-D-glucosamine + diphosphate [RHEA:13509]
  alpha-D-glucosamine 1-phosphate + acetyl-CoA = N-acetyl-alpha-D-glucosamine 1-phosphate + CoA + H(+) [RHEA:13725]
Member: UDP-3-O-(3-hydroxymyristoyl)glucosamine N-acyltransferase (EC 2.3.1.191). Genes: lpxD (C8P69_104139, A0A2T4Z5C1)
  a UDP-3-O-[(3R)-3-hydroxyacyl]-alpha-D-glucosamine + a (3R)-hydroxyacyl-[ACP] = a UDP-2-N,3-O-bis[(3R)-3-hydroxyacyl]-alpha-D-glucosamine + holo-[ACP] + H(+) [RHEA:53836]

Pathway: LPS lipid A biosynthesis (bacterial outer membrane biogenesis) in Phreatobacter oligotrophus.
